Organism: Dianthus caryophyllus
Source: CarnationCyc enzyme list, placed on PMN pathways by enzyme name (computationally predicted pathway/genome database)

Steps:
1. butan-1-ol + acetyl-CoA => butyl acetate + coenzyme A (EC 2.3.1.84)
   enzyme: butanol acetyltransferase, encoded by DCA16860
2. benzyl alcohol + benzoyl-CoA => benzyl benzoate + coenzyme A (EC 2.3.1.196)
   enzyme: benzoyl-CoA:benzyl alcohol benzoyltransferase, encoded by DCA43723, DCA43724, DCA43725, DCA43726, DCA50416, DCA43727, DCA43728, DCA61942, DCA61943, DCA7127, DCA7129, DCA7130, DCA7133, DCA32387, DCA32388, DCA41229
3. benzoyl-CoA + butan-1-ol => butyl benzoate + coenzyme A (EC 2.3.1.84)
   no enzyme is linked to this step in the database
4. propanoyl-CoA + butan-1-ol => butyl propanoate + coenzyme A (EC 2.3.1.84)
   enzyme: propanoyl-CoA:butanol O-propanoyltransferase, encoded by DCA16860
5. acetyl-CoA + propan-1-ol => propyl acetate + coenzyme A (EC 2.3.1.84)
   enzyme: acetyl-CoA:propanol O-acetyltransferase, encoded by DCA16860
6. propanoyl-CoA + ethanol => ethyl propanoate + coenzyme A (EC 2.3.1.84)
   enzyme: propanoyl-CoA:ethanol O-propanoyltransferase, encoded by DCA16860
7. benzoyl-CoA + propan-1-ol => propyl benzoate + coenzyme A (EC 2.3.1.84)
   no enzyme is linked to this step in the database

Genes (17): DCA16860, DCA43723, DCA43724, DCA43725, DCA43726, DCA50416, DCA43727, DCA43728, DCA61942, DCA61943, DCA7127, DCA7129, DCA7130, DCA7133, DCA32387, DCA32388, DCA41229

The pathway described above is: volatile esters biosynthesis (during fruit ripening)

Identifier: PWY-6801
Synonyms: ethylene-stimulated fruit ester biosynthesis
Pathway class: Metabolic Clusters; Phenylpropanoid Derivative Biosynthesis
Expected taxonomic range: Viridiplantae
Expected taxonomic range: Viridiplantae
References: PMID 21450321, 9177311, 20189207

Summary (from the reference record of this pathway):
The plant hormone ethylene plays an important role in the fruit ripening stages of climacteric fruits. It triggers the formation of complex sets of flavor and aroma volatiles at specific stages of fruit ripening [PMID 9177311]. In kiwi fruits, volatile esters are formed by the action of acyltransferases belonging to BAHD (benzyl alcohol-acetyl-, anthocyanin-O-hydroxy-cinnamoyl-, anthranilate-N-hydroxycinnamoyl/benzoyl-, deacetyl-vindoline) superfamily. The BAHD proteins use Coenzyme A (CoA)-thioesters as acyl donors, and one sub group of alcohol acyltransferases produce volatile esters that are associated with fruity aroma. The alcohol acylation of ripening specific acyltransferases was molecularly analyzed [PMID 21450321]. The fruit ester profiles of the kiwifruit cultivars reach peak levels at the soft end of their eating firmness stage [PMID 9177311]. Methylsulfanyl alkanoate and benzoate esters are part of the volatile profiles of kiwifruit [PMID 20189207]. ethanol is the major alcohol detected in kiwi cultivars and nearly 50% of volatile esters are ethyl esters. About this pathway The changes of volatile profiles in response to ethylene is well researched, and the above pathway documents the volatile ester formation during specific fruit ripening stages. The substrate preferences of the alcohol acyltransferase (AAT) was analyzed and found to be variable in the AAT transcripts of kiwifruit. AT16 possessed benzoyl-CoA:alcohol O-acyltransferase activity and AT9 has an acetyl-CoA:alcohol O-acyltransferase activity. Although ethanol is the main alcohol in ripe kiwifruit, AT16 and AT9 were more reactive with n-butanol as compared to ethanol [PMID 21450321].
